Organism: Loxia leucoptera. Proteins placed by automatic annotation (unreviewed entries).

Sub-pathway: (S)-lactate from pyruvate
Step 1 of 1: L-lactate dehydrogenase (EC 1.1.1.27). Genes: Ldhb (LOXLEU_R00433, A0A7K9GGI1), Ldha (LOXLEU_R07967, A0A7K9H6H5)
  (S)-lactate + NAD(+) = pyruvate + NADH + H(+) [RHEA:23444]

Pathway: pyruvate fermentation to lactate (fermentation) in Loxia leucoptera.
